RNA processing > organelle machinery > RNA modification > C-to-U RNA editing > PPR-type RNA editing factor activities > RNA editing factor (MEF26)
Arabidopsis thaliana, MapMan bin assignment (PLAZA 5.0)

Identifier: 16.11.3.3.4.35
Parent bin: RNA processing > organelle machinery > RNA modification > C-to-U RNA editing > PPR-type RNA editing factor activities

Genes assigned to this bin (1):
- AT3G03580 (Tetratricopeptide repeat (TPR)-like superfamily protein)
